Organism: Spartinivicinus ruber S2-4-1H, genome GCF_011009015.1 (Gammaproteobacteria); 15 of 15 orthologous groups of one pathway present.

- AccA, Acetyl-CoA carboxylase alpha subunit (COG0825; EC 6.4.1.2): G4Y78_RS21740 (WP_163834993.1, 317 aa)
  hydrogencarbonate + acetyl-CoA + ATP = malonyl-CoA + ADP + phosphate + H(+)
- AccB, Biotin carboxyl carrier protein (COG0511): G4Y78_RS03810 (WP_163831772.1, 154 aa), G4Y78_RS14960 (WP_163833785.1, 602 aa), G4Y78_RS20705 (WP_163834808.1, 598 aa)
- AccC, Biotin carboxylase (COG0439; EC 6.3.4.14): G4Y78_RS03805 (WP_163831771.1, 446 aa), G4Y78_RS14965 (WP_163833786.1, 471 aa)
  N(6)-biotinyl-L-lysyl-[protein] + hydrogencarbonate + ATP = N(6)-carboxybiotinyl-L-lysyl-[protein] + ADP + phosphate + H(+)
- AccD, Acetyl-CoA carboxylase beta subunit (COG0777; EC 6.4.1.2): G4Y78_RS18790 (WP_163834484.1, 336 aa)
  hydrogencarbonate + acetyl-CoA + ATP = malonyl-CoA + ADP + phosphate + H(+)
- FabD, Malonyl CoA-acyl carrier protein transacylase (COG0331; EC 2.3.1.39): G4Y78_RS11045 (WP_163833074.1, 349 aa), G4Y78_RS15610 (WP_163833908.1, 314 aa)
  holo-[ACP] + malonyl-CoA = malonyl-[ACP] + CoA
- FabH, 3-oxoacyl-[acyl-carrier-protein] synthase III (COG0332; EC 2.3.1.41;EC 2.3.1.180): G4Y78_RS10020 (WP_163832887.1, 376 aa), G4Y78_RS13240 (WP_163833467.1, 373 aa)
  a fatty acyl-[ACP] + malonyl-[ACP] + H(+) = a 3-oxoacyl-[ACP] + holo-[ACP] + CO2; malonyl-[ACP] + acetyl-CoA + H(+) = 3-oxobutanoyl-[ACP] + CO2 + CoA
- FabG, 3-oxoacyl-[acyl-carrier-protein] reductase (COG1028; EC 1.1.1.100): G4Y78_RS03350 (WP_163831656.1, 252 aa), G4Y78_RS03375 (WP_163831664.1, 249 aa), G4Y78_RS06270 (WP_222937652.1, 240 aa), G4Y78_RS08530 (WP_163832618.1, 253 aa), G4Y78_RS09975 (WP_163832879.1, 233 aa), G4Y78_RS10250 (WP_222937734.1, 278 aa), G4Y78_RS10255 (WP_163832934.1, 292 aa), G4Y78_RS10755 (WP_163833019.1, 246 aa), G4Y78_RS13635 (WP_222937703.1, 255 aa), G4Y78_RS15200 (WP_163833830.1, 257 aa), G4Y78_RS15605 (WP_163833907.1, 248 aa), G4Y78_RS19650 (WP_163834634.1, 238 aa), G4Y78_RS21565 (WP_163834961.1, 244 aa), G4Y78_RS22280 (WP_163835096.1, 241 aa), G4Y78_RS22805 (WP_163835191.1, 270 aa)
  a (3R)-hydroxyacyl-[ACP] + NADP(+) = a 3-oxoacyl-[ACP] + NADPH + H(+)
- FabA, 3-hydroxymyristoyl/3-hydroxydecanoyl-[acyl carrier protein] dehydratase (COG0764; EC 4.2.1.59): G4Y78_RS18900 (WP_163834505.1, 171 aa), G4Y78_RS21615 (WP_163834971.1, 113 aa), G4Y78_RS21770 (WP_163834999.1, 146 aa)
  a (3R)-hydroxyacyl-[ACP] = a (2E)-enoyl-[ACP] + H2O
- FabI, Enoyl-[acyl-carrier-protein] reductase (COG0623; EC 1.3.1.9): G4Y78_RS18620 (WP_163834456.1, 265 aa)
  a 2,3-saturated acyl-[ACP] + NAD(+) = a (2E)-enoyl-[ACP] + NADH + H(+)
- FabB, 3-oxoacyl-[acyl-carrier-protein] synthase (COG0304; EC 2.3.1.41): G4Y78_RS15595 (WP_163833905.1, 412 aa), G4Y78_RS18320 (WP_163834404.1, 614 aa), G4Y78_RS18905 (WP_163834506.1, 404 aa), G4Y78_RS21560 (WP_230425630.1, 410 aa), G4Y78_RS21575 (WP_163834963.1, 401 aa)
  a fatty acyl-[ACP] + malonyl-[ACP] + H(+) = a 3-oxoacyl-[ACP] + holo-[ACP] + CO2
- PaaJ, Acetyl-CoA acetyltransferase (COG0183; EC 2.3.1.9): G4Y78_RS08025 (WP_163832533.1, 393 aa), G4Y78_RS14215 (WP_163833648.1, 391 aa), G4Y78_RS14575 (WP_163833717.1, 404 aa)
  2 acetyl-CoA = acetoacetyl-CoA + CoA
- FadB, 3-hydroxyacyl-CoA dehydrogenase (COG1250; EC 1.1.1.35): G4Y78_RS14210 (WP_163833647.1, 716 aa), G4Y78_RS14570 (WP_163833716.1, 712 aa), G4Y78_RS15440 (WP_163833874.1, 331 aa)
  a (3S)-3-hydroxyacyl-CoA + NAD(+) = a 3-oxoacyl-CoA + NADH + H(+)
- CaiD, Enoyl-CoA hydratase/carnithine racemase (COG1024; EC 4.2.1.17;EC 4.2.1.149): G4Y78_RS13605 (WP_163833534.1, 258 aa), G4Y78_RS14210 (WP_163833647.1, 716 aa), G4Y78_RS14570 (WP_163833716.1, 712 aa), G4Y78_RS15545 (WP_163833895.1, 273 aa), G4Y78_RS22100 (WP_163835061.1, 377 aa), G4Y78_RS22105 (WP_163835062.1, 273 aa), G4Y78_RS23085 (WP_163835243.1, 255 aa), G4Y78_RS26255 (WP_163835926.1, 586 aa), G4Y78_RS28115 (WP_163836245.1, 254 aa)
  (1) a 4-saturated-(3S)-3-hydroxyacyl-CoA = a (3E)-enoyl-CoA + H2O. (2) a (3S)-3-hydroxyacyl-CoA = a (2E)-enoyl-CoA + H2O; (R)-carnitinyl-CoA = crotonobetainyl-CoA + H2O
- CaiA, Acyl-CoA dehydrogenase (COG1960; EC 1.3.99.-): G4Y78_RS10265 (WP_163832936.1, 384 aa), G4Y78_RS11035 (WP_163833072.1, 393 aa), G4Y78_RS11410 (WP_163833143.1, 384 aa), G4Y78_RS13900 (WP_163833590.1, 587 aa), G4Y78_RS15535 (WP_222937752.1, 387 aa), G4Y78_RS19605 (WP_230425624.1, 591 aa), G4Y78_RS22110 (WP_163835063.1, 386 aa), G4Y78_RS25895 (WP_163835858.1, 594 aa), G4Y78_RS25910 (WP_163835864.1, 600 aa), G4Y78_RS26040 (WP_163835889.1, 752 aa)
- AcpP, Acyl carrier protein (COG0236): G4Y78_RS11415 (WP_163833144.1, 90 aa), G4Y78_RS15600 (WP_163833906.1, 77 aa), G4Y78_RS21630 (WP_163834974.1, 81 aa), G4Y78_RS21635 (WP_163834975.1, 84 aa), G4Y78_RS26025 (WP_163835887.1, 3796 aa)

Pathway or system: Fatty acids biosynthesis.
